# Ryr1
Organism: Rattus norvegicus (translated from human by orthology)
Evidence: text mining, prediction, high-throughput screens or automatic expansion of pathway diagrams; not curated as such by hand
Identifier: A0A0G2K5J1

Text-mined or predicted regulation:
1. Rps6ka3 acts on Ryr1 [NetworKIN; PMID 17570479]
2. Runx1 regulates transcription of Ryr1 [PAZAR, DoRothEA confidence D; PMID 20019798]
3. Transcription factors without a cited paper, each regulates transcription of Ryr1: A0A8I5ZMQ8, Egr1, Fos, Gata3, Tfap2c [PAZAR, DoRothEA confidence D]; Atf7, Fli1, Hsf1, Mbd2, Nr2f1, Nr2f2, Snai2, Stat5b, Terf1, Terf2, Zbtb7a, Znf143 [ReMap, DoRothEA confidence D]; E2f6, Pax5 [JASPAR, ReMap, DoRothEA confidence C]; Ep300, Sin3a [ENCODE-distal]